Organism: Candida tropicalis MYA-3404. Proteins placed by automatic annotation (unreviewed entries).

Member: 3-dehydrosphinganine reductase (EC 1.1.1.102). Genes: CTRG_03069 (C5MAH7)
  sphinganine + NADP(+) = 3-oxosphinganine + NADPH + H(+) [RHEA:22640]
Member: sphingolipid 8-(E)-desaturase (EC 1.14.19.18). Genes: CTRG_02547 (C5M825)
  an N-acylsphing-4-enine + 2 Fe(II)-[cytochrome b5] + O2 + 2 H(+) = a (4E,8E)-4-sphinga-4,8-dienine ceramide + 2 Fe(III)-[cytochrome b5] + 2 H2O [RHEA:46280]
Other members. Genes: CTRG_00242 (C5M2F3)

Pathway: sphingolipid metabolism (lipid metabolism) in Candida tropicalis MYA-3404.
